Pathway: Phosphotransferase system (PTS) - Oceanobacillus oncorhynchi
KEGG pathway oon02060
Organism: Oceanobacillus oncorhynchi (Prokaryotes > Bacteria > Bacilli > Oceanobacillus)
Derived from the reference map by orthology, which does not show that the pathway is active here.
Class: Environmental Information Processing > Membrane transport

[Interactions and regulation (reference wiring, genes placed by orthology)]
ptsP activates NP440_16715 [ptsH] by phosphorylation.
NP440_16715 [ptsH] activates NP440_02465 [crr]/NP440_04215 [crr], nagE, NP440_10520 [scrA]/NP440_21135 [scrA]/NP440_03300 [scrA], NP440_21780 [bglF] group (NP440_21780 [bglF], NP440_00950 [bglF], NP440_03025 [bglF], NP440_04705 [bglF], NP440_07535 [bglF]), the complex of treP + NP440_02465 [crr]/NP440_04215 [crr], the complex of celB group (celB, NP440_19675 [celB], NP440_02675 [celB], NP440_03060 [celB]) + NP440_19150 [celA] group (NP440_19150 [celA], NP440_19680 [celA], NP440_02680 [celA], NP440_02975 [celA], NP440_03070 [celA]) + NP440_19140 [celC] group (NP440_19140 [celC], NP440_19670 [celC], NP440_02685 [celC], NP440_02980 [celC], NP440_03065 [celC]), NP440_18235 [cmtB]/NP440_18165 [mtlA]/NP440_18245 [mtlA], the complex of NP440_16885 [manZ]/NP440_22020 [manZ] + NP440_16890 [manY]/NP440_19165 [manY]/NP440_22025 [manY] + NP440_22030 [manX], the complex of NP440_10295 [srlE] + NP440_10290 [srlA], the complex of gatB group (gatB, NP440_18865 [gatB], NP440_03510 [gatB], NP440_03565 [gatB]) + NP440_18870 [gatC] group (NP440_18870 [gatC], NP440_03270 [gatC], NP440_03515 [gatC], NP440_03570 [gatC]) + NP440_18860 [gatA], the complex of NP440_06465 [ulaA] + NP440_06460 [ulaB], the complex of NP440_16450 [dgaB] + NP440_16440 [dgaD] + NP440_16445 [dgaC], the complex of NP440_19170 [gfrD] + NP440_19160 [gfrB] and ptsG by phosphorylation.
NP440_02465 [crr]/NP440_04215 [crr] is linked to D-Glucose 6-phosphate (relation type not given).
The complex of NP440_16885 [manZ]/NP440_22020 [manZ] + NP440_16890 [manY]/NP440_19165 [manY]/NP440_22025 [manY] + NP440_22030 [manX] is linked to D-Mannose 6-phosphate (relation type not given).
ptsG is linked to D-Glucose 6-phosphate (relation type not given).
nagE is linked to N-Acetyl-D-glucosamine 6-phosphate (relation type not given).
NP440_02465 [crr]/NP440_04215 [crr] is linked to Maltose 6'-phosphate/D-Glucose 6-phosphate (relation type not given).
The complex of NP440_19170 [gfrD] + NP440_19160 [gfrB] is linked to Fructoselysine 6-phosphate/Glucoselysine-6-phosphate (relation type not given).
NP440_21780 [bglF] group is linked to Arbutin 6-phosphate/Salicin 6-phosphate (relation type not given).
NP440_10520 [scrA]/NP440_21135 [scrA]/NP440_03300 [scrA] is linked to Sucrose 6-phosphate (relation type not given).
NP440_02465 [crr]/NP440_04215 [crr] is linked to Arbutin 6-phosphate/Salicin 6-phosphate/6-Phospho-beta-D-glucosyl-(1,4)-D-glucose (relation type not given).
NP440_02465 [crr]/NP440_04215 [crr] is linked to N-Acetylmuramic acid 6-phosphate (relation type not given).
The complex of treP + NP440_02465 [crr]/NP440_04215 [crr] is linked to alpha,alpha'-Trehalose 6-phosphate (relation type not given).
The complex of NP440_16450 [dgaB] + NP440_16440 [dgaD] + NP440_16445 [dgaC] is linked to D-Glucosaminate-6-phosphate (relation type not given).
The complex of gatB group + NP440_18870 [gatC] group + NP440_18860 [gatA] is linked to Galactitol 1-phosphate (relation type not given).
The complex of NP440_10295 [srlE] + NP440_10290 [srlA] is linked to Sorbitol 6-phosphate (relation type not given).
NP440_18235 [cmtB]/NP440_18165 [mtlA]/NP440_18245 [mtlA] is linked to D-Mannitol 1-phosphate (relation type not given).
The complex of NP440_06465 [ulaA] + NP440_06460 [ulaB] is linked to L-Ascorbate 6-phosphate (relation type not given).
The complex of celB group + NP440_19150 [celA] group + NP440_19140 [celC] group is linked to N,N'-Diacetylchitobiose 6'-phosphate/6-Phospho-beta-D-glucosyl-(1,4)-D-glucose (relation type not given).
NP440_16715 [ptsH] activates NP440_08700 [fruA] group (NP440_08700 [fruA], NP440_21370 [fruA], NP440_03490 [fruA], NP440_03435 [fruAb], NP440_03445 [fruAb], NP440_03485 [fruAb], NP440_03440 [fruB], NP440_03480 [fruB]) by phosphorylation.
D-Glucose is linked to NP440_02465 [crr]/NP440_04215 [crr] (relation type not given).
D-Mannose is linked to the complex of NP440_16885 [manZ]/NP440_22020 [manZ] + NP440_16890 [manY]/NP440_19165 [manY]/NP440_22025 [manY] + NP440_22030 [manX] (relation type not given).
pfkB is linked to beta-D-Fructose 1,6-bisphosphate (relation type not given).
N-Acetyl-D-glucosamine is linked to nagE (relation type not given).
Maltose/D-Glucose is linked to NP440_02465 [crr]/NP440_04215 [crr] (relation type not given).
D-Glucose/D-Glucoside is linked to ptsG (relation type not given).
Fructoselysine/Glucoselysine is linked to the complex of NP440_19170 [gfrD] + NP440_19160 [gfrB] (relation type not given).
Sucrose is linked to NP440_10520 [scrA]/NP440_21135 [scrA]/NP440_03300 [scrA] (relation type not given).
Arbutin/Salicin is linked to NP440_21780 [bglF] group (relation type not given).
Arbutin/Salicin/Cellobiose is linked to NP440_02465 [crr]/NP440_04215 [crr] (relation type not given).
alpha,alpha-Trehalose is linked to the complex of treP + NP440_02465 [crr]/NP440_04215 [crr] (relation type not given).
N-Acetylmuramate is linked to NP440_02465 [crr]/NP440_04215 [crr] (relation type not given).
D-Sorbitol is linked to the complex of NP440_10295 [srlE] + NP440_10290 [srlA] (relation type not given).
Galactitol is linked to the complex of gatB group + NP440_18870 [gatC] group + NP440_18860 [gatA] (relation type not given).
2-Amino-2-deoxy-D-gluconate is linked to the complex of NP440_16450 [dgaB] + NP440_16440 [dgaD] + NP440_16445 [dgaC] (relation type not given).
Mannitol is linked to NP440_18235 [cmtB]/NP440_18165 [mtlA]/NP440_18245 [mtlA] (relation type not given).
Ascorbate is linked to the complex of NP440_06465 [ulaA] + NP440_06460 [ulaB] (relation type not given).
Cellobiose/Chitobiose is linked to the complex of celB group + NP440_19150 [celA] group + NP440_19140 [celC] group (relation type not given).

[Genes]
ptsP (NP440_17470): phosphoenolpyruvate--protein phosphotransferase [K08483; EC 2.7.3.9]
NP440_16715: phosphocarrier protein HPr [K02784]
ptsG (NP440_18145): glucose-specific PTS transporter subunit IIBC [K20118; EC 2.7.1.199]
NP440_02465: PTS glucose transporter subunit IIA [K02777; EC 2.7.1.-]
NP440_04215: PTS glucose transporter subunit IIA [K02777; EC 2.7.1.-]
nagE (NP440_05635): N-acetylglucosamine-specific PTS transporter subunit IIBC [K02804; EC 2.7.1.193]
NP440_10520: PTS transporter subunit EIIC [K02810; EC 2.7.1.211]
NP440_21135: sucrose-specific PTS transporter subunit IIBC [K02810; EC 2.7.1.211]
NP440_03300: PTS transporter subunit EIIC [K02810; EC 2.7.1.211]
NP440_21780: beta-glucoside-specific PTS transporter subunit IIABC [K02757; EC 2.7.1.-]
NP440_00950: beta-glucoside-specific PTS transporter subunit IIABC [K02757; EC 2.7.1.-]
NP440_03025: beta-glucoside-specific PTS transporter subunit IIABC [K02757; EC 2.7.1.-]
NP440_04705: beta-glucoside-specific PTS transporter subunit IIABC [K02757; EC 2.7.1.-]
NP440_07535: beta-glucoside-specific PTS transporter subunit IIABC [K02757; EC 2.7.1.-]
NP440_21970: alpha-glucoside-specific PTS transporter subunit IIBC [K02750; EC 2.7.1.208, 2.7.1.-]
NP440_02565: alpha-glucoside-specific PTS transporter subunit IIBC [K02750; EC 2.7.1.208, 2.7.1.-]
treP (NP440_02550): PTS system trehalose-specific EIIBC component [K02819; EC 2.7.1.201]
NP440_18235: PTS sugar transporter subunit IIA [K02798; EC 2.7.1.197]
NP440_18165: PTS mannitol transporter subunit IICBA [K02800; EC 2.7.1.197]
NP440_18245: PTS mannitol transporter subunit IICB [K02800; EC 2.7.1.197]
NP440_19140: PTS lactose/cellobiose transporter subunit IIA [K02759; EC 2.7.1.196, 2.7.1.205]
NP440_19670: PTS lactose/cellobiose transporter subunit IIA [K02759; EC 2.7.1.196, 2.7.1.205]
NP440_02685: PTS lactose/cellobiose transporter subunit IIA [K02759; EC 2.7.1.196, 2.7.1.205]
NP440_02980: PTS cellobiose transporter subunit IIA [K02759; EC 2.7.1.196, 2.7.1.205]
NP440_03065: PTS lactose/cellobiose transporter subunit IIA [K02759; EC 2.7.1.196, 2.7.1.205]
NP440_19150: PTS sugar transporter subunit IIB [K02760; EC 2.7.1.196, 2.7.1.205]
NP440_19680: PTS sugar transporter subunit IIB [K02760; EC 2.7.1.196, 2.7.1.205]
NP440_02680: PTS sugar transporter subunit IIB [K02760; EC 2.7.1.196, 2.7.1.205]
NP440_02975: PTS cellobiose transporter subunit IIB [K02760; EC 2.7.1.196, 2.7.1.205]
NP440_03070: PTS sugar transporter subunit IIB [K02760; EC 2.7.1.196, 2.7.1.205]
celB (NP440_19145): PTS cellobiose transporter subunit IIC [K02761]
NP440_19675: PTS transporter subunit EIIC [K02761]
NP440_02675: PTS sugar transporter subunit IIC [K02761]
celB (NP440_02990): PTS cellobiose transporter subunit IIC [K02761]
NP440_03060: PTS sugar transporter subunit IIC [K02761]
NP440_22030: mannose/fructose/sorbose PTS transporter subunit IIA [K02794; EC 2.7.1.191]
NP440_16890: PTS sugar transporter subunit IIC [K02795]
NP440_19165: PTS sugar transporter subunit IIC [K02795]
NP440_22025: PTS mannose/fructose/sorbose transporter subunit IIC [K02795]
NP440_16885: PTS system mannose/fructose/sorbose family transporter subunit IID [K02796]
NP440_22020: PTS system mannose/fructose/sorbose family transporter subunit IID [K02796]
NP440_19160: PTS sugar transporter subunit IIB [K19507; EC 2.7.1.-]
NP440_19170: PTS system mannose/fructose/sorbose family transporter subunit IID [K19509]
NP440_16450: PTS sugar transporter subunit IIB [K17465; EC 2.7.1.203]
NP440_16445: PTS sugar transporter subunit IIC [K17466]
NP440_16440: PTS system mannose/fructose/sorbose family transporter subunit IID [K17467]
NP440_10295: PTS glucitol/sorbitol transporter subunit IIB [K02782; EC 2.7.1.198]
NP440_10290: PTS glucitol/sorbitol transporter subunit IIC [K02783]
NP440_18860: PTS sugar transporter subunit IIA [K02773; EC 2.7.1.200]
NP440_18865: PTS sugar transporter subunit IIB [K02774; EC 2.7.1.200]
gatB (NP440_03265): PTS galactitol transporter subunit IIB [K02774; EC 2.7.1.200]
NP440_03510: PTS sugar transporter subunit IIB [K02774; EC 2.7.1.200]
NP440_03565: PTS sugar transporter subunit IIB [K02774; EC 2.7.1.200]
NP440_18870: PTS galactitol transporter subunit IIC [K02775]
NP440_03270: galactitol-specific PTS transporter subunit IIC [K02775]
NP440_03515: PTS galactitol transporter subunit IIC [K02775]
NP440_03570: PTS galactitol transporter subunit IIC [K02775]
NP440_06460: PTS sugar transporter subunit IIB [K02822; EC 2.7.1.194]
NP440_06465: PTS ascorbate transporter subunit IIC [K03475]
NP440_08700: fructose-specific PTS transporter subunit EIIC [K02770; EC 2.7.1.202]
NP440_21370: fructose-specific PTS transporter subunit EIIC [K02770; EC 2.7.1.202]
NP440_03490: PTS fructose transporter subunit IIC [K02770; EC 2.7.1.202]
NP440_03435: PTS fructose transporter subunit IIB [K02769; EC 2.7.1.202]
NP440_03445: PTS fructose transporter subunit IIB [K02769; EC 2.7.1.202]
NP440_03485: fructose PTS transporter subunit IIB [K02769; EC 2.7.1.202]
NP440_03440: fructose PTS transporter subunit IIA [K02768; EC 2.7.1.202]
NP440_03480: PTS sugar transporter subunit IIA [K02768; EC 2.7.1.202]
pfkB (NP440_08710): 1-phosphofructokinase [K00882; EC 2.7.1.56]
